AGORA2 Enterococcus faecalis ERR1204025, a genome-scale metabolic model of Enterococcus faecalis ERR1204025: subsystems with one or two reactions

Benzoate degradation
- 2-Hydroxymuconate <=> 4-Oxalocrotonate in the cytosol. 4-oxalocrotonate tautomerase (EC 5.3.2.6), encoded by ERR1204025.contigs.RAST.CDS.502.
- 2-Carboxy-2,5-dihydro-5-oxofuran-2-acetate + H+ => 5-Oxo-4,5-dihydrofuran-2-acetate + CO2 in the cytosol. 4-carboxymuconolactone decarboxylase (EC 4.1.1.44), encoded by ERR1204025.contigs.RAST.CDS.332.

Aminobenzoate degradation
- 4-nitrophenyl phosphate(2-) + H2O => H+ + phosphate + 4-Hydroxynitrobenzene, p-Nitrophenol in the cytosol. 4-Nitrophenyl phosphate phosphohydrolase (EC 3.1.3.1, 3.1.3.2, 3.1.3.41), encoded by ERR1204025.contigs.RAST.CDS.305.

Ascorbate and aldarate metabolism
- L-ascorbate-6-phosphate + H2O => 3-keto-L-gulonate-6-phosphate + H+ in the cytosol. L-ascorbate 6-phosphate lactonase (EC 3.1.1.-), encoded by ERR1204025.contigs.RAST.CDS.1542.

Biotin metabolism
- Holocarboxylase (biotin covalent bound to Lys residue of apoC) + ATP + Bicarbonate => ADP + Carboxybiotin-carboxyl-carrier protein + H+ + phosphate in the cytosol. biotin-carboxyl-carrier-protein:carbon-dioxide ligase (ADP-forming), encoded by ERR1204025.contigs.RAST.CDS.286 and unknown gene and ERR1204025.contigs.RAST.CDS.481 and ERR1204025.contigs.RAST.CDS.479.

Nucleotide sugar metabolism
- dTTP + D-Glucose 1-phosphate + H+ => dTDP-glucose(2-) + Diphosphate in the cytosol. Glucose-1-Phosphate Thymidylyltransferase (EC 2.7.7.24), encoded by ERR1204025.contigs.RAST.CDS.1774.
- dTDP-glucose(2-) => dTDP-4-dehydro-6-deoxy-alpha-D-glucose(2-) + H2O in the cytosol. DTDPglucose 4, 6-Dehydratase (EC 4.2.1.46), encoded by ERR1204025.contigs.RAST.CDS.1776.

tRNA Charging
- L-Glutamyl-tRNA(Glu) + H+ + NADPH => L-Glutamate 1-semialdehyde + NADP+ + tRNA (Glu) in the cytosol. glutamyl-tRNA reductase (EC 1.2.1.70), no gene assigned.
- ATP + L-glutamate + tRNA (Glu) => AMP + L-Glutamyl-tRNA(Glu) + Diphosphate in the cytosol. Glutamyl-tRNA synthetase (EC 6.1.1.17), encoded by ERR1204025.contigs.RAST.CDS.2611.

Tetrahydrobiopterin metabolism
- GTP + H2O => 7,8-dihydroneopterin 3-triphosphate(4-) + Formate + H+ in the cytosol. GTP Cyclohydrolase I (EC 3.5.4.16), encoded by ERR1204025.contigs.RAST.CDS.1660.

Miscellaneous
- CO2 + H2O <=> H+ + Bicarbonate in the cytosol. Carboxylic Acid Dissociation (EC 4.2.1.1), no gene assigned.

Biosynthesis of siderophore group nonribosomal peptides
- H2O + Isochorismate => 2,3-Dihydro-2,3-dihydroxybenzoate + Pyruvate in the cytosol. isochorismatase (EC 3.3.2.1), encoded by ERR1204025.contigs.RAST.CDS.986.

Unassigned
- H+ + Oxaloacetate => CO2 + Pyruvate in the cytosol. Oxaloacetate Decarboxylase (EC 1.1.1.38, 1.1.1.40, 4.1.1.-, 4.1.1.3), encoded by ERR1204025.contigs.RAST.CDS.2553 or ERR1204025.contigs.RAST.CDS.2561 or ERR1204025.contigs.RAST.CDS.2560 or ERR1204025.contigs.RAST.CDS.2552.
- ATP + D-glycerate => 3-Phospho-D-glycerate + ADP + H+ in the cytosol. ATP:(R)-Glycerate 3-Phosphotransferase Ec:2.7.1.31, encoded by ERR1204025.contigs.RAST.CDS.2470 or ERR1204025.contigs.RAST.CDS.2702.

Oxidative phosphorylation
- H2O + Diphosphate => H+ + 2 phosphate in the cytosol. Inorganic Diphosphatase (EC 3.6.1.1), encoded by ERR1204025.contigs.RAST.CDS.2962.

Lipoate metabolism
- ATP + Lipoate <=> lipoyl-AMP(1-) + Diphosphate in the cytosol. RE1944 (EC 2.3.1.65), encoded by ERR1204025.contigs.RAST.CDS.1357 or ERR1204025.contigs.RAST.CDS.658.

Selenoamino acid metabolism
- ATP + H2O + Selenide => AMP + phosphate + Selenophosphate in the cytosol. Selenophosphate Synthase (EC 2.7.9.3), encoded by ERR1204025.contigs.RAST.CDS.2398.

Lipopolysaccharide biosynthesis
- dTDP-4-dehydro-6-deoxy-L-mannose(2-) + H+ + NADPH <=> dTDP-L-rhamnose + NADP+ in the cytosol. dTDP-4-dehydrorhamnose reductase, reversible (EC 1.1.1.133), encoded by ERR1204025.contigs.RAST.CDS.1777.

Others
- H2O + Peptide-L-methionine + Oxidized thioredoxin <=> Peptide-L-methionine (R)-S-oxide + Reduced thioredoxin in the cytosol. Peptide-methionine thioredoxin-disulfide S-oxidoreductase, encoded by ERR1204025.contigs.RAST.CDS.1072.

Sulfur metabolism
- H+ + NADPH + Oxidized thioredoxin <=> NADP+ + Reduced thioredoxin in the cytosol. Thioredoxin reductase (EC 1.8.1.9), encoded by ERR1204025.contigs.RAST.CDS.2087 or ERR1204025.contigs.RAST.CDS.541.